# PROCR
Organism: Homo sapiens

Predicted complexes listed under this subunit:
- F2R, CAV1, PROCR [CFinder, Compleat]
- GJB7, GPRIN1, PAG1, PROCR, EFR3B [hu.MAP3]
- CTSB, RAB11FIP5, ABCB8, PROCR [Havugimana2012]
- GJB7, GPRIN1, UBTD1, PAG1, PROCR, EFR3B [hu.MAP3]
- GJB7, GPRIN1, C1orf21, PAG1, PROCR, EFR3B [hu.MAP3]